Organism: Photobacterium aphoticum. Proteins placed by automatic annotation (unreviewed entries).

Sub-pathway: 1-deoxy-D-xylulose 5-phosphate from D-glyceraldehyde 3-phosphate and pyruvate
Step 1 of 1: 1-deoxy-D-xylulose-5-phosphate synthase (EC 2.2.1.7). Genes: dxs (ABT58_03390, A0A0J1GSI2)
  D-glyceraldehyde 3-phosphate + pyruvate + H(+) = 1-deoxy-D-xylulose 5-phosphate + CO2 [RHEA:12605]

Pathway: 1-deoxy-D-xylulose 5-phosphate biosynthesis (metabolic intermediate biosynthesis) in Photobacterium aphoticum.
